One subsystem of EMBL GEMs Paeniglutamicibacter antarcticus W2, a genome-scale metabolic model of Paeniglutamicibacter antarcticus W2: 5 reactions and 6 genes.
The model file names no subsystems; reactions are grouped by the subsystem or pathway that their identifiers have in BiGG, VMH, KEGG or MetaCyc, so a group may be only a fragment of its pathway.

reaction | equation | compartment | EC | gene rule | PMID
Aldehyde dehydrogenase  formaldehyde  NAD | Formaldehyde + H2O + Nicotinamide adenine dinucleotide → Formate + 2 H+ + Nicotinamide adenine dinucleotide - reduced | cytosol | 1.2.1.46 | WP_068737684.1 or WP_068738011.1 or WP_068738639.1 or WP_068738641.1 | -
BMNMSHS | Mycothiol (reduced) + Bimane → 2 H+ + Bimane conjugated mycothiol (mtb) | cytosol | - | - | -
Cys-1D-myo-inositol 2-deoxy-D-glucopyranoside synthase | ATP + L-Cysteine + 1D-myo-inositol 2-deoxy-D-glucopyranoside → AMP + 2 H+ + Diphosphate + Cys-1D-myo-inositol 2-deoxy-D-glucopyranoside | cytosol | - | WP_068732344.1 | -
MYCTR | Nicotinamide adenine dinucleotide phosphate + 2 Mycothiol (reduced) ⇌ H+ + Nicotinamide adenine dinucleotide phosphate - reduced + Mycothiol (oxidized - dimer) | cytosol | - | WP_068738652.1 | -
MYCTR2 | Oxidized glutathione + 2 Mycothiol (reduced) ⇌ 2 Reduced glutathione + Mycothiol (oxidized - dimer) | cytosol | - | WP_068738652.1 | -

Subsystem: Redox Metabolism